Protein modification > phosphorylation > TKL protein kinase superfamily > URK kinase families > protein kinase (URK-1)
Actinidia chinensis, MapMan bin assignment (PLAZA 5.0)

Identifier: 18.4.1.29.1
Parent bin: Protein modification > phosphorylation > TKL protein kinase superfamily > URK kinase families

Genes assigned to this bin (4):
- Actinidia12939
- Actinidia00431
- Actinidia07287
- Actinidia24263
